# Butanoate metabolism - Kineothrix sedimenti
KEGG pathway ksi00650
Organism: Kineothrix sedimenti (Prokaryotes > Bacteria > Clostridia > Kineothrix)
Projected from a reference pathway through KEGG orthologs, so not all of it need apply to this organism.
Only part of this genome's gene assignments is listed here.
Class: Metabolism > Carbohydrate metabolism

[Reactions]
- Acetyl-CoA <=> Acetoacetyl-CoA. 2 Acetyl-CoA <=> CoA + Acetoacetyl-CoA (R00238, EC 2.3.1.9). Catalysed by acetyl-CoA C-acetyltransferase: V6984_04920.
- Pyruvate => Acetyl-CoA. Acetyl-CoA + Formate <=> CoA + Pyruvate (R00212, EC 2.3.1.54). Catalysed by formate C-acetyltransferase: pflB (V6984_01860).
- Pyruvate => (S)-2-Acetolactate. (S)-2-Acetolactate + CO2 <=> 2 Pyruvate (R00226, EC 2.2.1.6). Catalysed by acetolactate synthase I/II/III large subunit: ilvB (V6984_11250), ilvB (V6984_13355); acetolactate synthase I/III small subunit: ilvN (V6984_11255), ilvN (V6984_11260).
- Pyruvate => Acetyl-CoA. 2 Reduced ferredoxin + Acetyl-CoA + CO2 + 2 H+ <=> 2 Oxidized ferredoxin + Pyruvate + CoA (R01196, EC 1.2.7.1, 1.2.7.11). Catalysed by 2-oxoglutarate/2-oxoacid ferredoxin oxidoreductase subunit alpha: V6984_14980; pyruvate-ferredoxin/flavodoxin oxidoreductase: nifJ (V6984_21080).
- Butanal => Butanoyl-CoA. Butanal + CoA + NAD+ <=> Butanoyl-CoA + NADH + H+ (R01172, EC 1.2.1.10). Catalysed by acetaldehyde dehydrogenase / alcohol dehydrogenase: adhE (V6984_15450).
- Butanoyl-CoA <=> Butanoylphosphate. Butanoyl-CoA + Orthophosphate <=> CoA + Butanoylphosphate (R01174, EC 2.3.1.19). Catalysed by phosphate butyryltransferase: ptb (V6984_04980).
- Butanoic acid <=> Butanoylphosphate. ATP + Butanoic acid <=> ADP + Butanoylphosphate (R01688, EC 2.7.2.7). Catalysed by butyrate kinase: buk (V6984_04975).
- Glutaconyl-1-CoA => Crotonoyl-CoA. Glutaconyl-1-CoA <=> Crotonoyl-CoA + CO2 (R03028, EC 1.3.8.6, 7.2.4.5). Catalysed by carboxybiotin decarboxylase: V6984_18040.
